Coenzyme F0 biosynthesis in Halostreptopolyspora alba

Class: Cofactor biosynthesis. Proteins placed by automatic annotation (unreviewed entries).

Member: 5-amino-6-(D-ribitylamino)uracil--L-tyrosine 4-hydroxyphenyl transferase (EC 2.5.1.147); 7,8-didemethyl-8-hydroxy-5-deazariboflavin synthase (EC 4.3.1.32). Genes: EFW17_19790 (A0A3N0E3D5)
  5-amino-6-(D-ribitylamino)uracil + L-tyrosine + S-adenosyl-L-methionine = 5-amino-5-(4-hydroxybenzyl)-6-(D-ribitylimino)-5,6-dihydrouracil + 2-iminoacetate + 5'-deoxyadenosine + L-methionine + H(+) [RHEA:55200]
  5-amino-5-(4-hydroxybenzyl)-6-(D-ribitylimino)-5,6-dihydrouracil + S-adenosyl-L-methionine = 7,8-didemethyl-8-hydroxy-5-deazariboflavin + 5'-deoxyadenosine + L-methionine + NH4(+) + H(+) [RHEA:55204]
